MapMan bin: Lipid metabolism > fatty acid biosynthesis > endoplasmic reticulum-localized fatty acid elongase (FAE) system > fatty acid elongation complex > enoyl-CoA reductase (ECR)
Species: Trifolium pratense
Database: MapMan bin assignment (PLAZA 5.0)
Identifier: 5.1.6.1.3
Parent bin: Lipid metabolism > fatty acid biosynthesis > endoplasmic reticulum-localized fatty acid elongase (FAE) system > fatty acid elongation complex

Genes assigned to this bin (2):
- TPR.G11707
- TPR.G11759
